Pyridoxine 5'-phosphate biosynthesis in Paracoccus denitrificans PD1222

Class: Cofactor biosynthesis. Proteins placed by automatic annotation (unreviewed entries).

Sub-pathway: pyridoxine 5'-phosphate from D-erythrose 4-phosphate
Step 5 of 5: pyridoxine 5'-phosphate synthase (EC 2.6.99.2). Genes: pdxJ (Pden_0422, A1AZ42)
  3-amino-2-oxopropyl phosphate + 1-deoxy-D-xylulose 5-phosphate = pyridoxine 5'-phosphate + phosphate + 2 H2O + H(+) [RHEA:15265]
